Propanoate degradation in Rhodococcus (subgen. Prescottella) agglutinans

Class: Organic acid metabolism. Proteins placed by automatic annotation (unreviewed entries).

Member: aconitate hydratase (EC 4.2.1.3); 2-methylisocitrate dehydratase (EC 4.2.1.99). Genes: acnA (EGT67_15355, A0A3S3ZUW8)
  citrate = D-threo-isocitrate [RHEA:10336]
  (2S,3R)-3-hydroxybutane-1,2,3-tricarboxylate = 2-methyl-cis-aconitate + H2O [RHEA:17941]
Member: methylisocitrate lyase (EC 4.1.3.30). Genes: prpB (EGT67_21435, A0A3S3ASR7)
  (2S,3R)-3-hydroxybutane-1,2,3-tricarboxylate = pyruvate + succinate [RHEA:16809]
Member: 2-methylisocitrate dehydratase (EC 4.2.1.99). Genes: leuC (EGT67_01845, A0A3S3AS35)
  (2S,3R)-3-hydroxybutane-1,2,3-tricarboxylate = 2-methyl-cis-aconitate + H2O [RHEA:17941]
